# Nucleotide metabolism > purines > catabolism > NSH1-NSH2 nucleoside hydrolase heterodimer > component NSH1

Organism: Chenopodium quinoa
Source: MapMan bin assignment (PLAZA 5.0)

Genes assigned to this bin (2):
- AUR62028562
- LOC110729333 (uridine nucleosidase 1-like)

Identifier: 6.1.5.3.1
Parent bin: Nucleotide metabolism > purines > catabolism > NSH1-NSH2 nucleoside hydrolase heterodimer
